# Protein biosynthesis > organelle machinery > translation elongation > elongation factor (EF-Ts)

Organism: Amborella trichopoda
Source: MapMan bin assignment (PLAZA 5.0)

Genes assigned to this bin (2):
- ATR0315G017
- ATR0751G237

Identifier: 17.7.4.2
Parent bin: Protein biosynthesis > organelle machinery > translation elongation
